Organism: Setaria italica
Source: MapMan bin assignment (PLAZA 5.0)

Genes assigned to this bin (3):
- Seita.6G118400
- Seita.1G037700
- Seita.4G231000

MapMan bin: Chromatin organisation > post-translational histone modification > histone deacetylation > HD1 histone deacetylase family > class-I histone deacetylase activities > SNL-HDA19 histone deacetylase complex > deacetylase component HDA19
Identifier: 12.3.2.1.1.2.1
Parent bin: Chromatin organisation > post-translational histone modification > histone deacetylation > HD1 histone deacetylase family > class-I histone deacetylase activities > SNL-HDA19 histone deacetylase complex
